Transport, Inner Membrane in Caballeronia telluris (part 2 of 2)
Subsystem of EMBL GEMs Caballeronia telluris, a genome-scale metabolic model of Caballeronia telluris. It holds 192 reactions and 155 genes.
The model file names no subsystems; reactions are grouped by the subsystem or pathway that their identifiers have in BiGG, VMH, KEGG or MetaCyc, so a group may be only a fragment of its pathway.

101. L-lactate reversible transport via proton symport (periplasm) (L_LACt2rpp)
   H+ [periplasm] + L-Lactate [periplasm] ⇌ H+ [cytosol] + L-Lactate [cytosol]
   Genes: WP_087628919.1

102. D-Malate transport via proton symport (2 H) (periplasm) (MALDt2_2pp)
   2 H+ [periplasm] + D-Malate [periplasm] → 2 H+ [cytosol] + D-Malate [cytosol]
   Genes: WP_087629247.1

103. Malate transport via proton symport (2 H) (periplasm) (MALt2_2pp)
   2 H+ [periplasm] + L-Malate [periplasm] → 2 H+ [cytosol] + L-Malate [cytosol]
   Genes: WP_087629247.1

104. Methanol reversible transport via diffusion (periplasm) (MEOHtrpp)
   Methanol [periplasm] ⇌ Methanol [cytosol]
   Genes: none (spontaneous)

105. Manganese (Mn+2) transport in via proton symport (periplasm) (MNt2pp)
   H+ [periplasm] + Mn2+ [periplasm] → H+ [cytosol] + Mn2+ [cytosol]
   Genes: WP_087630324.1

106. Methanesulfonate transport via ABC system (periplasm) (MSO3abcpp)
   ATP [cytosol] + H2O [cytosol] + Methanesulfonate [periplasm] → ADP [cytosol] + H+ [cytosol] + Methanesulfonate [cytosol] + Phosphate [cytosol]
   Genes: (WP_087630208.1 and WP_087631090.1 and WP_087631091.1) or (WP_087631091.1 and WP_087632850.1 and WP_087633156.1) or (WP_087633840.1 and WP_087633841.1 and WP_087633846.1)

107. Ammonium transport out via K+ antiport (periplasm) (NH4t4pp)
   Potassium [cytosol] + Ammonium [periplasm] → Ammonium [cytosol] + Potassium [periplasm]
   Genes: WP_087629686.1

108. Nitrate transport via ABC system (periplasm) (NO3abcpp), EC 3.6.3.26
   ATP [cytosol] + H2O [cytosol] + Nitrate [periplasm] → ADP [cytosol] + H+ [cytosol] + Nitrate [cytosol] + Phosphate [cytosol]
   Genes: WP_087629114.1 and WP_087629911.1

109. Nitrate transport in via proton symport (periplasm) (NO3t2pp)
   H+ [periplasm] + Nitrate [periplasm] → H+ [cytosol] + Nitrate [cytosol]
   Genes: WP_087628700.1

110. Oxaloacetate transport via proton symport 2 H  periplasm (OAAt2_2pp)
   2 H+ [periplasm] + Oxaloacetate [periplasm] → 2 H+ [cytosol] + Oxaloacetate [cytosol]
   Genes: WP_087629247.1

111. Ornithine transport via ABC system (periplasm) (ORNabcpp), EC 3.6.3.21
   ATP [cytosol] + H2O [cytosol] + Ornithine [periplasm] → ADP [cytosol] + H+ [cytosol] + Ornithine [cytosol] + Phosphate [cytosol]
   Genes: (WP_087629043.1 and WP_087629044.1 and WP_087632983.1) or (WP_087629043.1 and WP_087629044.1 and WP_087629045.1 and WP_087631185.1) or (WP_087629044.1 and WP_087629045.1 and WP_087631185.1 and WP_087632981.1)

112. Orotate transport via proton symport (2 H) (periplasm) (OROTt2_2pp)
   2 H+ [periplasm] + Orotate [periplasm] → 2 H+ [cytosol] + Orotate [cytosol]
   Genes: WP_087629247.1

113. Oxalate:Formate antiporter (periplasm) (OXFOt4pp)
   Formate [cytosol] + Oxalate [periplasm] ⇌ Oxalate [cytosol] + Formate [periplasm]
   Genes: WP_087630212.1

114. Phosphatidate transport via ABC system (n-C12:0, periplasm) (PA120abcpp)
   ATP [cytosol] + H2O [cytosol] + 1,2-didodecanoyl-sn-glycerol 3-phosphate [cytosol] → ADP [cytosol] + H+ [cytosol] + Phosphate [cytosol] + 1,2-didodecanoyl-sn-glycerol 3-phosphate [periplasm]
   Genes: WP_087628964.1 or WP_087630632.1

115. Phosphatidate transport via ABC system (n-C14:0, periplasm) (PA140abcpp)
   ATP [cytosol] + H2O [cytosol] + 1,2-ditetradecanoyl-sn-glycerol 3-phosphate [cytosol] → ADP [cytosol] + H+ [cytosol] + Phosphate [cytosol] + 1,2-ditetradecanoyl-sn-glycerol 3-phosphate [periplasm]
   Genes: WP_087628964.1 or WP_087630632.1

116. Phosphatidate transport via ABC system (n-C14:1, periplasm) (PA141abcpp)
   ATP [cytosol] + H2O [cytosol] + 1,2-ditetradec-7-enoyl-sn-glycerol 3-phosphate [cytosol] → ADP [cytosol] + H+ [cytosol] + Phosphate [cytosol] + 1,2-ditetradec-7-enoyl-sn-glycerol 3-phosphate [periplasm]
   Genes: WP_087628964.1 or WP_087630632.1

117. Phosphatidate transport via ABC system (n-C16:0, periplasm) (PA160abcpp)
   ATP [cytosol] + H2O [cytosol] + 1,2-dihexadecanoyl-sn-glycerol 3-phosphate [cytosol] → ADP [cytosol] + H+ [cytosol] + Phosphate [cytosol] + 1,2-dihexadecanoyl-sn-glycerol 3-phosphate [periplasm]
   Genes: WP_087628964.1 or WP_087630632.1

118. Phosphatidate transport via ABC system (n-C16:1, periplasm) (PA161abcpp)
   ATP [cytosol] + H2O [cytosol] + 1,2-dihexadec-9-enoyl-sn-glycerol 3-phosphate [cytosol] → ADP [cytosol] + H+ [cytosol] + Phosphate [cytosol] + 1,2-dihexadec-9-enoyl-sn-glycerol 3-phosphate [periplasm]
   Genes: WP_087628964.1 or WP_087630632.1

119. Phosphatidate transport via ABC system (n-C18:0, periplasm) (PA180abcpp)
   ATP [cytosol] + H2O [cytosol] + 1,2-dioctadecanoyl-sn-glycerol 3-phosphate [cytosol] → ADP [cytosol] + H+ [cytosol] + Phosphate [cytosol] + 1,2-dioctadecanoyl-sn-glycerol 3-phosphate [periplasm]
   Genes: WP_087628964.1 or WP_087630632.1

120. Phosphatidate transport via ABC system (n-C18:1, periplasm) (PA181abcpp)
   ATP [cytosol] + H2O [cytosol] + 1,2-dioctadec-11-enoyl-sn-glycerol 3-phosphate [cytosol] → ADP [cytosol] + H+ [cytosol] + Phosphate [cytosol] + 1,2-dioctadec-11-enoyl-sn-glycerol 3-phosphate [periplasm]
   Genes: WP_087628964.1 or WP_087630632.1

121. Phenylacetic acid transport via sodium symport MSF (PACt3)
   Sodium [periplasm] + Phenylacetic acid [periplasm] ⇌ Sodium [cytosol] + Phenylacetic acid [cytosol]
   Genes: WP_087633339.1

122. Phosphatidylethanolamine transport via ABC system (n-C12:0, periplasm) (PE120abcpp)
   ATP [cytosol] + H2O [cytosol] + Phosphatidylethanolamine (didodecanoyl, n-C12:0) [cytosol] → ADP [cytosol] + H+ [cytosol] + Phosphate [cytosol] + Phosphatidylethanolamine (didodecanoyl, n-C12:0) [periplasm]
   Genes: WP_087628964.1 or WP_087630632.1

123. Phosphatidylethanolamine transport via ABC system (n-C14:0, periplasm) (PE140abcpp)
   ATP [cytosol] + H2O [cytosol] + Phosphatidylethanolamine (ditetradecanoyl, n-C14:0) [cytosol] → ADP [cytosol] + H+ [cytosol] + Phosphate [cytosol] + Phosphatidylethanolamine (ditetradecanoyl, n-C14:0) [periplasm]
   Genes: WP_087628964.1 or WP_087630632.1

124. Phosphatidylethanolamine transport via ABC system (n-C14:1, periplasm) (PE141abcpp)
   ATP [cytosol] + H2O [cytosol] + Phosphatidylethanolamine (ditetradec-7-enoyl, n-C14:1) [cytosol] → ADP [cytosol] + H+ [cytosol] + Phosphate [cytosol] + Phosphatidylethanolamine (ditetradec-7-enoyl, n-C14:1) [periplasm]
   Genes: WP_087628964.1 or WP_087630632.1

125. Phosphatidylethanolamine transport via ABC system (n-C16:0, periplasm) (PE160abcpp)
   ATP [cytosol] + H2O [cytosol] + Phosphatidylethanolamine (dihexadecanoyl, n-C16:0) [cytosol] → ADP [cytosol] + H+ [cytosol] + Phosphate [cytosol] + Phosphatidylethanolamine (dihexadecanoyl, n-C16:0) [periplasm]
   Genes: WP_087628964.1 or WP_087630632.1

126. Phosphatidylethanolamine transport via ABC system (n-C16:1, periplasm) (PE161abcpp)
   ATP [cytosol] + H2O [cytosol] + Phosphatidylethanolamine (dihexadec-9enoyl, n-C16:1) [cytosol] → ADP [cytosol] + H+ [cytosol] + Phosphate [cytosol] + Phosphatidylethanolamine (dihexadec-9enoyl, n-C16:1) [periplasm]
   Genes: WP_087628964.1 or WP_087630632.1

127. Phosphatidylethanolamine transport via ABC system (n-C18:0, periplasm) (PE180abcpp)
   ATP [cytosol] + H2O [cytosol] + Phosphatidylethanolamine (dioctadecanoyl, n-C18:0) [cytosol] → ADP [cytosol] + H+ [cytosol] + Phosphate [cytosol] + Phosphatidylethanolamine (dioctadecanoyl, n-C18:0) [periplasm]
   Genes: WP_087628964.1 or WP_087630632.1

128. Phosphatidylethanolamine transport via ABC system (n-C18:1, periplasm) (PE181abcpp)
   ATP [cytosol] + H2O [cytosol] + Phosphatidylethanolamine (dioctadec-11-enoyl, n-C18:1) [cytosol] → ADP [cytosol] + H+ [cytosol] + Phosphate [cytosol] + Phosphatidylethanolamine (dioctadec-11-enoyl, n-C18:1) [periplasm]
   Genes: WP_087628964.1 or WP_087630632.1

129. Phosphatidylglycerol transport via ABC system (n-C12:0, periplasm) (PG120abcpp)
   ATP [cytosol] + H2O [cytosol] + Phosphatidylglycerol (didodecanoyl, n-C12:0) [cytosol] → ADP [cytosol] + H+ [cytosol] + Phosphate [cytosol] + Phosphatidylglycerol (didodecanoyl, n-C12:0) [periplasm]
   Genes: WP_087628964.1 or WP_087630632.1

130. Phosphatidylglycerol transport via ABC system (n-C14:0, periplasm) (PG140abcpp)
   ATP [cytosol] + H2O [cytosol] + Phosphatidylglycerol (ditetradecanoyl, n-C14:0) [cytosol] → ADP [cytosol] + H+ [cytosol] + Phosphate [cytosol] + Phosphatidylglycerol (ditetradecanoyl, n-C14:0) [periplasm]
   Genes: WP_087628964.1 or WP_087630632.1

131. Phosphatidylglycerol transport via ABC system (n-C14:1, periplasm) (PG141abcpp)
   ATP [cytosol] + H2O [cytosol] + Phosphatidylglycerol (ditetradec-7-enoyl, n-C14:1) [cytosol] → ADP [cytosol] + H+ [cytosol] + Phosphate [cytosol] + Phosphatidylglycerol (ditetradec-7-enoyl, n-C14:1) [periplasm]
   Genes: WP_087628964.1 or WP_087630632.1

132. Phosphatidylglycerol transport via ABC system (n-C16:0, periplasm) (PG160abcpp)
   ATP [cytosol] + H2O [cytosol] + Phosphatidylglycerol (dihexadecanoyl, n-C16:0) [cytosol] → ADP [cytosol] + H+ [cytosol] + Phosphate [cytosol] + Phosphatidylglycerol (dihexadecanoyl, n-C16:0) [periplasm]
   Genes: WP_087628964.1 or WP_087630632.1

133. Phosphatidylglycerol transport via ABC system (n-C16:1, periplasm) (PG161abcpp)
   ATP [cytosol] + H2O [cytosol] + Phosphatidylglycerol (dihexadec-9-enoyl, n-C16:1) [cytosol] → ADP [cytosol] + H+ [cytosol] + Phosphate [cytosol] + Phosphatidylglycerol (dihexadec-9-enoyl, n-C16:1) [periplasm]
   Genes: WP_087628964.1 or WP_087630632.1

134. Phosphatidylglycerol transport via ABC system (n-C18:0, periplasm) (PG180abcpp)
   ATP [cytosol] + H2O [cytosol] + Phosphatidylglycerol (dioctadecanoyl, n-C18:0) [cytosol] → ADP [cytosol] + H+ [cytosol] + Phosphate [cytosol] + Phosphatidylglycerol (dioctadecanoyl, n-C18:0) [periplasm]
   Genes: WP_087628964.1 or WP_087630632.1

135. Phosphatidylglycerol transport via ABC system (n-C18:1, periplasm) (PG181abcpp)
   ATP [cytosol] + H2O [cytosol] + Phosphatidylglycerol (dioctadec-11-enoyl, n-C18:1) [cytosol] → ADP [cytosol] + H+ [cytosol] + Phosphate [cytosol] + Phosphatidylglycerol (dioctadec-11-enoyl, n-C18:1) [periplasm]
   Genes: WP_087628964.1 or WP_087630632.1

136. Phosphatidylglycerophosphate transport via ABC system (n-C12:0, periplasm) (PGP120abcpp)
   ATP [cytosol] + H2O [cytosol] + Phosphatidylglycerophosphate (didodecanoyl, n-C12:0) [cytosol] → ADP [cytosol] + H+ [cytosol] + Phosphate [cytosol] + Phosphatidylglycerophosphate (didodecanoyl, n-C12:0) [periplasm]
   Genes: WP_087628964.1 or WP_087630632.1

137. Phosphatidylglycerophosphate transport via ABC system (n-C14:0, periplasm) (PGP140abcpp)
   ATP [cytosol] + H2O [cytosol] + Phosphatidylglycerophosphate (ditetradecanoyl, n-C14:0) [cytosol] → ADP [cytosol] + H+ [cytosol] + Phosphate [cytosol] + Phosphatidylglycerophosphate (ditetradecanoyl, n-C14:0) [periplasm]
   Genes: WP_087628964.1 or WP_087630632.1

138. Phosphatidylglycerophosphate transport via ABC system (n-C14:1, periplasm) (PGP141abcpp)
   ATP [cytosol] + H2O [cytosol] + Phosphatidylglycerophosphate (ditetradec-7-enoyl, n-C14:1) [cytosol] → ADP [cytosol] + H+ [cytosol] + Phosphate [cytosol] + Phosphatidylglycerophosphate (ditetradec-7-enoyl, n-C14:1) [periplasm]
   Genes: WP_087628964.1 or WP_087630632.1

139. Phosphatidylglycerophosphate transport via ABC system (n-C16:0, periplasm) (PGP160abcpp)
   ATP [cytosol] + H2O [cytosol] + Phosphatidylglycerophosphate (dihexadecanoyl, n-C16:0) [cytosol] → ADP [cytosol] + H+ [cytosol] + Phosphate [cytosol] + Phosphatidylglycerophosphate (dihexadecanoyl, n-C16:0) [periplasm]
   Genes: WP_087628964.1 or WP_087630632.1

140. Phosphatidylglycerophosphate transport via ABC system (n-C16:1, periplasm) (PGP161abcpp)
   ATP [cytosol] + H2O [cytosol] + Phosphatidylglycerophosphate (dihexadec-9-enoyl, n-C16:1) [cytosol] → ADP [cytosol] + H+ [cytosol] + Phosphate [cytosol] + Phosphatidylglycerophosphate (dihexadec-9-enoyl, n-C16:1) [periplasm]
   Genes: WP_087628964.1 or WP_087630632.1

141. Phosphatidylglycerophosphate transport via ABC system (n-C18:0, periplasm) (PGP180abcpp)
   ATP [cytosol] + H2O [cytosol] + Phosphatidylglycerophosphate (dioctadecanoyl, n-C18:0) [cytosol] → ADP [cytosol] + H+ [cytosol] + Phosphate [cytosol] + Phosphatidylglycerophosphate (dioctadecanoyl, n-C18:0) [periplasm]
   Genes: WP_087628964.1 or WP_087630632.1

142. Phosphatidylglycerophosphate transport via ABC system (n-C18:1, periplasm) (PGP181abcpp)
   ATP [cytosol] + H2O [cytosol] + Phosphatidylglycerophosphate (dioctadec-11-enoyl, n-C18:1) [cytosol] → ADP [cytosol] + H+ [cytosol] + Phosphate [cytosol] + Phosphatidylglycerophosphate (dioctadec-11-enoyl, n-C18:1) [periplasm]
   Genes: WP_087628964.1 or WP_087630632.1

143. L-phenylalanine reversible transport via proton symport (periplasm) (PHEt2rpp)
   H+ [periplasm] + L-Phenylalanine [periplasm] ⇌ H+ [cytosol] + L-Phenylalanine [cytosol]
   Genes: WP_087630249.1 or WP_087631517.1

144. H+/Propionate symporter (periplasm) (PPAt2pp)
   H+ [periplasm] + Propionate (n-C3:0) [periplasm] → H+ [cytosol] + Propionate (n-C3:0) [cytosol]
   Genes: WP_087632955.1

145. Na+/Propionate symporter (periplasm) (PPAt4pp)
   Sodium [periplasm] + Propionate (n-C3:0) [periplasm] → Sodium [cytosol] + Propionate (n-C3:0) [cytosol]
   Genes: WP_087632955.1

146. L-Prolinylglycine (Pro-Gly) transport via ABC system (periplasm) (PROGLYabcpp)
   ATP [cytosol] + H2O [cytosol] + L-Prolinylglycine [periplasm] → ADP [cytosol] + H+ [cytosol] + Phosphate [cytosol] + L-Prolinylglycine [cytosol]
   Genes: (WP_087631714.1 and WP_087631715.1 and WP_087631716.1 and WP_087631717.1 and WP_087631718.1) or (WP_087631714.1 and WP_087631715.1 and WP_087631716.1 and WP_087631718.1 and WP_087633673.1)

147. L-proline reversible transport via proton symport (periplasm) (PROt2rpp)
   H+ [periplasm] + L-Proline [periplasm] ⇌ H+ [cytosol] + L-Proline [cytosol]
   Genes: WP_087628902.1 or WP_087629677.1

148. Putrescine transport via ABC system (periplasm) (PTRCabcpp), EC 3.6.3.31
   ATP [cytosol] + H2O [cytosol] + Putrescine [periplasm] → ADP [cytosol] + H+ [cytosol] + Phosphate [cytosol] + Putrescine [cytosol]
   Genes: WP_087628595.1 or (WP_087628592.1 and WP_087628593.1 and WP_087628594.1 and WP_087628595.1) or (WP_087630321.1 and WP_087630322.1 and WP_087630323.1 and WP_087630486.1) or (WP_087630321.1 and WP_087630322.1 and WP_087630486.1 and WP_087632113.1)

149. Pyruvate transport via sodium symport (PYRt4pp)
   Sodium [periplasm] + Pyruvate [periplasm] → Sodium [cytosol] + Pyruvate [cytosol]
   Genes: WP_087632955.1

150. D-ribose transport via ABC system (periplasm) (RIBabcpp), EC 3.6.3.17
   ATP [cytosol] + H2O [cytosol] + D-Ribose [periplasm] → ADP [cytosol] + H+ [cytosol] + Phosphate [cytosol] + D-Ribose [cytosol]
   Genes: WP_087633476.1 or (WP_087628332.1 and WP_087628333.1 and WP_087628334.1) or (WP_087628332.1 and WP_087628333.1 and WP_087628334.1 and WP_087628335.1) or (WP_087628332.1 and WP_087628334.1 and WP_087628335.1 and WP_087630576.1)

151. Salmochelin S4 transport via ABC system periplasm (SALCHS4abcpp)
   ATP [cytosol] + H2O [cytosol] + Salmochelin-S4 [cytosol] → ADP [cytosol] + H+ [cytosol] + Phosphate [cytosol] + Salmochelin-S4 [periplasm]
   Genes: WP_087632254.1

152. Shikimate transport in via proton symport (periplasm) (SKMt2pp)
   H+ [periplasm] + Shikimate [periplasm] → H+ [cytosol] + Shikimate [cytosol]
   Genes: WP_087633108.1 or WP_087633499.1 or WP_087633891.1

153. Sulfite transport via ABC system (periplasm) (SO3abcpp)
   ATP [cytosol] + H2O [cytosol] + Sulfite [periplasm] → ADP [cytosol] + H+ [cytosol] + Phosphate [cytosol] + Sulfite [cytosol]
   Genes: WP_087630358.1 and WP_087630359.1 and WP_087630488.1 and WP_087630489.1

154. Succinate transport via proton symport (2 H) (periplasm) (SUCCt2_2pp)
   2 H+ [periplasm] + Succinate [periplasm] → 2 H+ [cytosol] + Succinate [cytosol]
   Genes: WP_087629247.1

155. Sulfoacetate transport via ABC system (periplasm) (SULFACabcpp)
   ATP [cytosol] + H2O [cytosol] + Sulfoacetate [periplasm] → ADP [cytosol] + H+ [cytosol] + Phosphate [cytosol] + Sulfoacetate [cytosol]
   Genes: WP_087631091.1 and WP_087632850.1 and WP_087633156.1

156. Taurine transport via ABC system (periplasm) (TAURabcpp), EC 3.6.3.36
   ATP [cytosol] + H2O [cytosol] + Taurine [periplasm] → ADP [cytosol] + H+ [cytosol] + Phosphate [cytosol] + Taurine [cytosol]
   Genes: (WP_087630208.1 and WP_087631090.1 and WP_087631091.1) or (WP_087633840.1 and WP_087633841.1 and WP_087633846.1)

157. L-tryptophan reversible transport via proton symport (periplasm) (TRPt2rpp)
   H+ [periplasm] + L-Tryptophan [periplasm] ⇌ H+ [cytosol] + L-Tryptophan [cytosol]
   Genes: WP_087630249.1

158. L-tyrosine reversible transport via proton symport (periplasm) (TYRt2rpp)
   H+ [periplasm] + L-Tyrosine [periplasm] ⇌ H+ [cytosol] + L-Tyrosine [cytosol]
   Genes: WP_087630249.1 or WP_087631517.1

159. UHBZ1t LPAREN pp RPAREN (UHBZ1t_pp)
   H+ [periplasm] + 4-Hydroxybenzoate [periplasm] ⇌ 4-Hydroxybenzoate [cytosol] + H+ [cytosol]
   Genes: WP_087629704.1

160. Uracil transport in via proton symport (periplasm) (URAt2pp)
   H+ [periplasm] + Uracil [periplasm] → H+ [cytosol] + Uracil [cytosol]
   Genes: WP_087629151.1

161. Urea transport via facilitate diffusion (periplasm) (UREAtpp)
   Urea [periplasm] ⇌ Urea [cytosol]
   Genes: WP_087630223.1

162. L-valine transport via ABC system (periplasm) (VALabcpp)
   ATP [cytosol] + H2O [cytosol] + L-Valine [periplasm] → ADP [cytosol] + H+ [cytosol] + Phosphate [cytosol] + L-Valine [cytosol]
   Genes: (WP_087629800.1 and WP_087630829.1 and WP_087630831.1 and WP_087633246.1 and WP_087633656.1) or (WP_087629800.1 and WP_087630829.1 and WP_087631786.1 and WP_087633654.1 and WP_087633656.1) or (WP_087629801.1 and WP_087630829.1 and WP_087630830.1 and WP_087633246.1 and WP_087633656.1) or (WP_087629801.1 and WP_087630830.1 and WP_087631788.1 and WP_087633246.1 and WP_087633656.1) or (WP_087629801.1 and WP_087630830.1 and WP_087632016.1 and WP_087633246.1 and WP_087633656.1) or (WP_087630584.1 and WP_087630830.1 and WP_087631261.1 and WP_087632016.1 and WP_087633246.1) or (WP_087630828.1 and WP_087630829.1 and WP_087630830.1 and WP_087630831.1 and WP_087631856.1) or (WP_087630829.1 and WP_087630830.1 and WP_087630831.1 and WP_087633246.1 and WP_087633656.1) or (WP_087630830.1 and WP_087630831.1 and WP_087631261.1 and WP_087631856.1 and WP_087633656.1) or (WP_087630830.1 and WP_087630831.1 and WP_087631261.1 and WP_087632016.1 and WP_087633246.1) or (WP_087630830.1 and WP_087630831.1 and WP_087631788.1 and WP_087633246.1 and WP_087633656.1) or (WP_087630830.1 and WP_087630831.1 and WP_087632016.1 and WP_087633246.1 and WP_087633656.1)

163. Vanillinproton symport transport (VNLNpp)
   H+ [periplasm] + Vanillin [periplasm] ⇌ H+ [cytosol] + Vanillin [cytosol]
   Genes: WP_087628429.1

164. D-xylose transport via ABC system (periplasm) (XYLabcpp)
   ATP [cytosol] + H2O [cytosol] + D-Xylose [periplasm] → ADP [cytosol] + H+ [cytosol] + Phosphate [cytosol] + D-Xylose [cytosol]
   Genes: WP_087628509.1 and WP_087628510.1 and WP_087633476.1

165. L-arabinose transport via ABC system (periplasm) (ARBabcpp), EC 3.6.3.17
   ATP [cytosol] + H2O [cytosol] + L-Arabinose [periplasm] → ADP [cytosol] + L-Arabinose [cytosol] + H+ [cytosol] + Phosphate [cytosol]
   Genes: WP_062632554.1 and WP_087632281.1 and WP_087632282.1

166. L-arabinose transport via proton symport (periplasm) (ARBt2rpp)
   L-Arabinose [periplasm] + H+ [periplasm] ⇌ L-Arabinose [cytosol] + H+ [cytosol]
   Genes: WP_087632486.1

167. L-arabinose transport via proton antiport (periplasm) (ARBt3ipp)
   L-Arabinose [cytosol] + H+ [periplasm] → H+ [cytosol] + L-Arabinose [periplasm]
   Genes: WP_087631527.1 or WP_087631608.1

168. L-arginine transport via ABC system (periplasm) (ARGabcpp), EC 3.6.3.21
   ATP [cytosol] + H2O [cytosol] + L-Arginine [periplasm] → ADP [cytosol] + L-Arginine [cytosol] + H+ [cytosol] + Phosphate [cytosol]
   Genes: (WP_087629530.1 and WP_087632844.1) or (WP_087629043.1 and WP_087629044.1 and WP_087632983.1) or (WP_087629043.1 and WP_087629044.1 and WP_087629045.1 and WP_087631185.1) or (WP_087629044.1 and WP_087629045.1 and WP_087631185.1 and WP_087632981.1)

169. L-arginine transport out via proton antiport (cytoplasm to periplasm) (ARGt3pp)
   L-Arginine [cytosol] + H+ [periplasm] → H+ [cytosol] + L-Arginine [periplasm]
   Genes: WP_087629297.1

170. Arsenate reversible transport via symport (periplasm) (ASO4rt2rpp)
   H+ [periplasm] + Arsenate [periplasm] ⇌ Arsenate [cytosol] + H+ [cytosol]
   Genes: WP_087630345.1

171. Arsenate transporter via sodium antiport (periplasm) (ASO4t4pp)
   Arsenate [cytosol] + Sodium [periplasm] → Sodium [cytosol] + Arsenate [periplasm]
   Genes: WP_087629327.1

172. D-carnitine outward transport (H+ antiport) (CRNDt2rpp)
   D-Carnitine [periplasm] + H+ [periplasm] ⇌ D-Carnitine [cytosol] + H+ [cytosol]
   Genes: WP_087628902.1 or WP_087629677.1

173. L-carnitine/D-carnitine antiporter (periplasm) (CRNt8pp)
   D-Carnitine [cytosol] + L-Carnitine [periplasm] → L-Carnitine [cytosol] + D-Carnitine [periplasm]

174. L-cysteine uptake via ABC system (periplasm) (CYSabcpp), EC 3.6.3.21
   ATP [cytosol] + H2O [cytosol] + L-Cysteine [periplasm] → ADP [cytosol] + L-Cysteine [cytosol] + H+ [cytosol] + Phosphate [cytosol]
   Genes: WP_087632204.1 and WP_087632205.1 and WP_087633120.1

175. L-cysteine export via facilitated transport (CYStpp)
   L-Cysteine [cytosol] → L-Cysteine [periplasm]
   Genes: WP_087630894.1 or WP_087632037.1

176. D-arabinose transport via ABC system (periplasm) (DARBabcpp)
   ATP [cytosol] + H2O [cytosol] + D Arabinose [periplasm] → ADP [cytosol] + H+ [cytosol] + Phosphate [cytosol] + D Arabinose [cytosol]
   Genes: WP_062632554.1 and WP_087632281.1 and WP_087632282.1

177. D-arabinose transport via proton antiport (periplasm) (DARBt3ipp)
   H+ [periplasm] + D Arabinose [cytosol] → H+ [cytosol] + D Arabinose [periplasm]
   Genes: WP_087631005.1 or WP_087631608.1

178. D-arabinose transport via proton symport (periplasm) (DARBt2rpp)
   H+ [periplasm] + D Arabinose [periplasm] → H+ [cytosol] + D Arabinose [cytosol]
   Genes: WP_087632486.1

179. Glutathione export via ABC system (cytoplasm to periplasm) (GTHRDabc2pp)
   ATP [cytosol] + Reduced glutathione [cytosol] + H2O [cytosol] → ADP [cytosol] + H+ [cytosol] + Phosphate [cytosol] + Reduced glutathione [periplasm]

180. Reduced glutathione via ABC system (periplasm) (GTHRDabcpp)
   ATP [cytosol] + H2O [cytosol] + Reduced glutathione [periplasm] → ADP [cytosol] + Reduced glutathione [cytosol] + H+ [cytosol] + Phosphate [cytosol]
   Genes: WP_087631219.1 and WP_087631220.1 and WP_087631221.1 and WP_087631222.1

181. Indole transport via proton symport, irreversible (periplasm) (INDOLEt2pp)
   H+ [cytosol] + Indole [cytosol] → H+ [periplasm] + Indole [periplasm]
   Genes: WP_087631550.1 or (WP_087631549.1 and WP_087631550.1)

182. Indole transport via proton symport, reversible (periplasm) (INDOLEt2rpp)
   H+ [periplasm] + Indole [periplasm] ⇌ H+ [cytosol] + Indole [cytosol]

183. Lactose transport via proton aniport (periplasm) (LCTSt3ipp)
   Lactose [cytosol] + H+ [periplasm] → H+ [cytosol] + Lactose [periplasm]
   Genes: WP_087631527.1 or WP_087631608.1

184. Lactose transport via proton symport (periplasm) (LCTStpp)
   H+ [periplasm] + Lactose [periplasm] ⇌ H+ [cytosol] + Lactose [cytosol]

185. L-lysine transport via ABC system (periplasm) (LYSabcpp), EC 3.6.3.21
   ATP [cytosol] + H2O [cytosol] + L-Lysine [periplasm] → ADP [cytosol] + H+ [cytosol] + L-Lysine [cytosol] + Phosphate [cytosol]
   Genes: (WP_087629530.1 and WP_087632844.1) or (WP_087629043.1 and WP_087629044.1 and WP_087632983.1) or (WP_087629043.1 and WP_087629044.1 and WP_087629045.1 and WP_087631185.1) or (WP_087629044.1 and WP_087629045.1 and WP_087631185.1 and WP_087632981.1)

186. L-lysine transport out via proton antiport (cytoplasm to periplasm) (LYSt3pp)
   L-Lysine [cytosol] + H+ [periplasm] → H+ [cytosol] + L-Lysine [periplasm]
   Genes: WP_087629297.1 or WP_087629320.1

187. Melibiose transport in via symport (periplasm) (MELIBt2pp)
   H+ [periplasm] + Melibiose [periplasm] → H+ [cytosol] + Melibiose [cytosol]

188. Melibiose transport in via antiport (periplasm) (MELIBt3ipp)
   Melibiose [cytosol] + H+ [periplasm] → H+ [cytosol] + Melibiose [periplasm]
   Genes: WP_087631527.1 or WP_087631608.1

189. Spermidine transport via ABC system (periplasm) (SPMDabcpp), EC 3.6.3.31
   ATP [cytosol] + H2O [cytosol] + Spermidine [periplasm] → ADP [cytosol] + H+ [cytosol] + Phosphate [cytosol] + Spermidine [cytosol]
   Genes: WP_087628592.1 and WP_087628593.1 and WP_087628594.1 and WP_087628595.1

190. Spermidine transport out via proton antiport (periplasm) (SPMDt3pp)
   Spermidine [cytosol] + H+ [periplasm] → H+ [cytosol] + Spermidine [periplasm]
   Genes: WP_062637728.1 and WP_087630557.1

191. L-threonine transport via ABC system (periplasm) (THRabcpp)
   ATP [cytosol] + H2O [cytosol] + L-Threonine [periplasm] → ADP [cytosol] + H+ [cytosol] + Phosphate [cytosol] + L-Threonine [cytosol]
   Genes: (WP_087629800.1 and WP_087630829.1 and WP_087630831.1 and WP_087633246.1 and WP_087633656.1) or (WP_087629801.1 and WP_087630829.1 and WP_087630830.1 and WP_087633246.1 and WP_087633656.1) or (WP_087629801.1 and WP_087630830.1 and WP_087631788.1 and WP_087633246.1 and WP_087633656.1) or (WP_087629801.1 and WP_087630830.1 and WP_087632016.1 and WP_087633246.1 and WP_087633656.1) or (WP_087630584.1 and WP_087630830.1 and WP_087631261.1 and WP_087632016.1 and WP_087633246.1) or (WP_087630828.1 and WP_087630829.1 and WP_087630830.1 and WP_087630831.1 and WP_087631856.1) or (WP_087630829.1 and WP_087630830.1 and WP_087630831.1 and WP_087633246.1 and WP_087633656.1) or (WP_087630830.1 and WP_087630831.1 and WP_087631261.1 and WP_087632016.1 and WP_087633246.1) or (WP_087630830.1 and WP_087630831.1 and WP_087631788.1 and WP_087633246.1 and WP_087633656.1) or (WP_087630830.1 and WP_087630831.1 and WP_087632016.1 and WP_087633246.1 and WP_087633656.1)

192. L-threonine efflux transport via proton antiport (periplasm) (THRt2pp)
   L-Threonine [cytosol] + H+ [periplasm] → H+ [cytosol] + L-Threonine [periplasm]
   Genes: WP_087629974.1